fwgem Scytosiphon promiscuus MALE: 6-hydroxymethyl-dihydropterin diphosphate biosynthesis IV (Plasmodium)
Organism: Scytosiphon promiscuus
3 reactions and 3 genes.

- GTP + H2O → H+ + formate + 7,8-dihydroneopterin 3'-triphosphate in the cytosol. GTP 7,8-8,9-dihydrolase, encoded by S_promiscuus_M_contig13_2600_1.
- 7,8-dihydroneopterin 3'-triphosphate → 6-(hydroxymethyl)-7,8-dihydropterin + glycolaldehyde triphosphate in the cytosol. RXN-18377, encoded by S_promiscuus_M_contig13_2225_1.
- 6-(hydroxymethyl)-7,8-dihydropterin + ATP → H+ + (7,8-dihydropterin-6-yl)methyl diphosphate + AMP in the cytosol. ATP:2-amino-4-hydroxy-6-hydroxymethyl-7,8-dihydropteridine, encoded by S_promiscuus_M_contig5_14987_1.

Genes: S_promiscuus_M_contig13_2600_1, S_promiscuus_M_contig5_14987_1, S_promiscuus_M_contig13_2225_1